Acetyl-CoA biosynthesis in Scytonema hofmannii PCC 7110

Class: Metabolic intermediate biosynthesis. Proteins placed by automatic annotation (unreviewed entries).

Sub-pathway: acetyl-CoA from acetate
Step 1 of 2: acetate kinase (EC 2.7.2.1). Genes: ackA (WA1_19770, A0A139XC46)
  acetate + ATP = acetyl phosphate + ADP [RHEA:11352]
